Isomerases: intramolecular oxidoreductases (EC 5.3) in the metabolic network rhea_LACPL of Lactiplantibacillus plantarum (strain ATCC BAA-793 / NCIMB 8826 / WCFS1) (Lactobacillus plantarum)

- isopentenyl-diphosphate Delta-isomerase: dimethylallyl diphosphate <=> isopentenyl diphosphate [generic compartment 1]. Genes: fni. EC 5.3.3.2
- phosphoribosylanthranilate isomerase: 1-(2-carboxyphenylamino)-1-deoxy-D-ribulose 5-phosphate <=> N-(5-phospho-beta-D-ribosyl)anthranilate [generic compartment 1]. Genes: lp_1656. EC 5.3.1.24
- 1-(5-phosphoribosyl)-5-[(5-phosphoribosylamino)methylideneamino]imidazole-4-carboxamide isomerase: 1-(5-phospho-beta-D-ribosyl)-5-[(5-phospho-beta-D-ribosylamino)methylideneamino]imidazole-4-carboxamide <=> 5-[(5-phospho-1-deoxy-D-ribulos-1-ylimino)methylamino]-1-(5-phospho-beta-D-ribosyl)imidazole-4-carboxamide [generic compartment 1]. Genes: hisA. EC 5.3.1.16
- L-rhamnose isomerase: L-rhamnulose <=> L-rhamnopyranose [generic compartment 1]. Genes: lp_3593. EC 5.3.1.14
- glucose-6-phosphate isomerase: alpha-D-glucose 6-phosphate <=> beta-D-fructose 6-phosphate [generic compartment 1]. Genes: lp_2502. EC 5.3.1.9
- ribose-5-phosphate isomerase: aldehydo-D-ribose 5-phosphate <=> D-ribulose 5-phosphate [generic compartment 1]. Genes: lp_0602. EC 5.3.1.6
- triose-phosphate isomerase: D-glyceraldehyde 3-phosphate <=> dihydroxyacetone phosphate [generic compartment 1]. Genes: lp_0791. EC 5.3.1.1
- L-arabinose isomerase: beta-L-arabinopyranose <=> L-ribulose [generic compartment 1]. Genes: araA. EC 5.3.1.4
